UMP biosynthesis via salvage pathway in Bacteroides luti

Class: Pyrimidine metabolism. Proteins placed by automatic annotation (unreviewed entries).

Sub-pathway: UMP from uridine
Step 1 of 1: uridine/cytidine kinase (EC 2.7.1.48). Genes: udk (SAMN05444405_102110, A0A1M4UKT4)
  cytidine + ATP = CMP + ADP + H(+) [RHEA:24674]
  uridine + ATP = UMP + ADP + H(+) [RHEA:16825]
